Organism: Sulfobacillus acidophilus TPY, genome GCA_000219855.1 (Clostridia); 6 of 10 orthologous groups of one pathway present.

- AcoB, Pyruvate/2-oxoglutarate/acetoin dehydrogenase complex, dehydrogenase (E1) component, beta subunit (COG0022; EC 1.2.4.1): TPY_0883 (AEJ39073.1, 337 aa), TPY_3238 (AEJ41390.1, 326 aa), TPY_3787 (AEJ41939.1, 327 aa)
- AceF, Pyruvate/2-oxoglutarate dehydrogenase complex, dihydrolipoamide acyltransferase (E2) component (COG0508; EC 2.3.1.12): TPY_0884 (AEJ39074.1, 313 aa), TPY_0885 (AEJ39075.1, 41 aa), TPY_1624 (AEJ39806.1, 399 aa), TPY_3237 (AEJ41389.1, 410 aa), TPY_3786 (AEJ41938.1, 430 aa)
- PorA, Pyruvate:ferredoxin oxidoreductase or related 2-oxoacid:ferredoxin oxidoreductase, alpha subunit (COG0674; EC 1.2.7.1): TPY_2428 (AEJ40588.1, 578 aa)
- PorB, Pyruvate:ferredoxin oxidoreductase or related 2-oxoacid:ferredoxin oxidoreductase, beta subunit (COG1013; EC 1.2.7.1): TPY_2429 (AEJ40589.1, 287 aa)
- PorG, Pyruvate:ferredoxin oxidoreductase or related 2-oxoacid:ferredoxin oxidoreductase, gamma subunit (COG1014; EC 1.2.7.1): TPY_2428 (AEJ40588.1, 578 aa)
- AcoA, TPP-dependent pyruvate or acetoin dehydrogenase subunit alpha (COG1071; EC 1.2.4.1): TPY_0882 (AEJ39072.1, 320 aa), TPY_3239 (AEJ41391.1, 360 aa), TPY_3788 (AEJ41940.1, 327 aa), TPY_3789 (AEJ41941.1, 334 aa)
Not found in this genome: PorD (COG1144), PflD (COG1882), AceE (COG2609), PDC1 (COG3961)

Pathway or system: Pyruvate oxidation.
